# Protein homeostasis > ubiquitin-proteasome system > membrane-associated protein degradation > ER-associated protein degradation (ERAD) > HRD1 E3 ubiquitin ligase complex > associated plant-specific component PAWH

Organism: Spirodela polyrhiza
Source: MapMan bin assignment (MapMan store resource 545)

Genes assigned to this bin (1):
- spipo2g0013300

Identifier: 19.2.4.2.1.6
Parent bin: Protein homeostasis > ubiquitin-proteasome system > membrane-associated protein degradation > ER-associated protein degradation (ERAD) > HRD1 E3 ubiquitin ligase complex
